Organism: Secale cereale
Source: MapMan bin assignment (PLAZA 5.0)

Factor (2):
GWHGASIY032019, GWHGASIY036847

Factor (2):
GWHGASIY039802, GWHGASIY039804

Factor (3):
GWHGASIY009973, GWHGASIY009981, GWHGASIY039859

Factor (2):
GWHGASIY019339, GWHGASIY029324

MapMan bin: Protein biosynthesis > organelle machinery > translation elongation
Identifier: 17.7.4
Parent bin: Protein biosynthesis > organelle machinery
Child terms with annotated genes: Protein biosynthesis > organelle machinery > translation elongation > elongation factor (EF-Tu) (2); Protein biosynthesis > organelle machinery > translation elongation > elongation factor (EF-Ts) (2); Protein biosynthesis > organelle machinery > translation elongation > elongation factor (EF-G) (3); Protein biosynthesis > organelle machinery > translation elongation > elongation factor (EF-P) (2)
